# Toluene degradation - Humisphaera borealis
KEGG pathway hbs00623
Organism: Humisphaera borealis (Prokaryotes > Bacteria > Planctomycetota > Humisphaera)
Genes are placed on KEGG's reference pathway by orthology. The organism may not use every step.
Class: Metabolism > Xenobiotics biodegradation and metabolism

## Reactions
- 3-Chloro-2-methyldienelactone => 3-Chloro-2-methylmaleylacetate. 3-Chloro-2-methyldienelactone + H2O <=> 3-Chloro-2-methylmaleylacetate (R09220, EC 3.1.1.45). Catalysed by carboxymethylenebutenolidase: IPV69_17430, IPV69_20320.
- 2-Chloro-5-methyl-cis-dienelactone => 2-Chloro-5-methylmaleylacetate. 2-Chloro-5-methyl-cis-dienelactone + H2O <=> 2-Chloro-5-methylmaleylacetate (R09222, EC 3.1.1.45). Catalysed by carboxymethylenebutenolidase: IPV69_17430, IPV69_20320.
